# Vesicle trafficking > post-Golgi trafficking > target membrane fusion > membrane fusion complexes > R-type SNARE longin components > YKT6-group component

Organism: Hordeum vulgare
Source: MapMan bin assignment (PLAZA 5.0)

Genes assigned to this bin (2):
- Horvu_MOREX_3H01G511100
- Horvu_MOREX_3H01G688400

Identifier: 22.3.5.1.5.2
Parent bin: Vesicle trafficking > post-Golgi trafficking > target membrane fusion > membrane fusion complexes > R-type SNARE longin components
